MapMan bin: Protein modification > disulfide bond formation > endoplasmic reticulum > thiol-disulfide oxidoreductase (ERO)
Species: Ostreococcus lucimarinus
Database: MapMan bin assignment (Mercator4 X4, Ensembl Plants 39)
Identifier: 18.4.1.1
Parent bin: Protein modification > disulfide bond formation > endoplasmic reticulum

Genes assigned to this bin (1):
- OSTLU_17599 (predicted protein)
